A KEGG organism pathway
Organism: Cercocebus atys (sooty mangabey) (Eukaryotes > Animals > Mammals > Primates)
Projected from a reference pathway through KEGG orthologs, so not all of it need apply to this organism.

Interactions and regulation (reference wiring, genes placed by orthology)
  Key: -> activation, -| inhibition, => induced expression, =| repressed expression, --- binding, -+- dissociation, ..> indirect effect, -/- lost interaction, ... state change.
  L-Glutamate is linked to GRM1/GRM5, GRM2 group (GRM2, GRM3, GRM4, GRM6, GRM7, GRM8), GRIN3A group (GRIN3A, GRIN3B, GRIN1, GRIN2A, GRIN2B, GRIN2C, GRIN2D), GRIA1 group (GRIA1, GRIA2, GRIA3, GRIA4), GRIK1 group (GRIK1, GRIK2, GRIK3, GRIK4, GRIK5) and SLC1A1 group (SLC1A1, SLC1A2, SLC1A3, SLC1A6, SLC1A7) (relation type not given)
  GRM1/GRM5 -> GNAQ; 105585318 [GNAS]/105585319 [GNAS]
  GNAQ -> PLCB2 group (PLCB2, PLCB3, PLCB4, PLCB1)
  PLCB2 group is linked to PRKCA/PRKCB/PRKCG via Diacylglycerol
  105585318 [GNAS]/105585319 [GNAS] -> ADCY1 group (ADCY1, ADCY2, ADCY3, ADCY5, ADCY6, ADCY7, ADCY8, ADCY9, ADCY4)
  ADCY1 group is linked to PRKACG/PRKACB/PRKACA via 3',5'-Cyclic AMP
  GRM2 group -> GNB5 group (GNB5, GNAI2, GNAI1, GNAI3, GNAO1, GNB1, GNB2, GNB3, GNG3, GNG5, GNG11, GNGT1, GNGT2, GNG2, GNG12, GNB4, 105581531 [GNG11], 105601524 [GNG12])
  GNB5 group -| ADCY2 group (ADCY1, ADCY2, ADCY3, ADCY5, ADCY6, ADCY7, ADCY8, ADCY9, ADCY4, GABRR3, GABRR2, GABRR1)
  Calcium cation/Sodium cation is linked to GRIN3A group (relation type not given)
  Sodium cation is linked to GRIA1 group (relation type not given)
  L-Adrenaline/L-Noradrenaline is linked to ADRA1D/ADRA1B/ADRA1A, ADRB1/ADRB2, ADRA2A/ADRA2B/ADRA2C and SLC6A2 (relation type not given)
  ADRA1D/ADRA1B/ADRA1A -> GNA11/GNAQ
  GNA11/GNAQ -> PLCB2 group
  ADRA2A/ADRA2B/ADRA2C -> GNB5 group
  GNB5 group -| ADCY1 group
  ADRB1/ADRB2 -> 105585318 [GNAS]/105585319 [GNAS]
  L-Adrenaline/L-Noradrenaline is linked to SLC18A2/SLC18A1 (relation type not given)
  Sodium cation/Calcium cation is linked to GRIK1 group (relation type not given)
  L-Glutamate is linked to SLC17A8/SLC17A6/SLC17A7 (relation type not given)
  Histamine is linked to HRH1, HRH2 and HRH3 (relation type not given)
  HRH3 -> GNB5 group
  HRH2 -> 105585318 [GNAS]/105585319 [GNAS]
  HRH1 -> GNA11/GNAQ
  Histamine is linked to SLC18A2/SLC18A1 (relation type not given)
  4-Aminobutanoate is linked to GABBR2/GABBR1, GABRR3 group (GABRR3, GABRR2, GABRR1, GABRA6, GABRA1, GABRA5, GABRA3, GABRA4, GABRA2, GABRB2, GABRB3, GABRB1, GABRD, GABRE, GABRG1, GABRG2, GABRG3, GABRP, GABRQ) and SLC6A1 group (SLC6A1, SLC6A11, SLC6A12, SLC6A13, 105578083 [SLC6A11]) (relation type not given)
  GABBR2/GABBR1 -> GNB5 group
  Glycine is linked to GLRA1/GLRB/GLRA3 and SLC6A5/SLC6A9 (relation type not given)
  Cl- is linked to GLRA1/GLRB/GLRA3 (relation type not given)
  4-Aminobutanoate is linked to SLC32A1 (relation type not given)
  ATP/ADP/UTP is linked to P2RY1 group (P2RY1, P2RY2, P2RY4, P2RY6, P2RY11) (relation type not given)
  P2RY1 group -> GNA11/GNAQ
  ATP is linked to P2RY11 (relation type not given)
  P2RY11 -> 105585318 [GNAS]/105585319 [GNAS]
  Acetylcholine is linked to CHRM1/CHRM3/CHRM5, CHRM2/CHRM4 and CHRNA4 group (CHRNA4, CHRNA7, CHRNB2, CHRNB4, CHRNA6, 105580987 [CHRNA3]) (relation type not given)
  CHRM2/CHRM4 -> GNB5 group
  CHRM1/CHRM3/CHRM5 -> GNA11/GNAQ
  Glycine is linked to SLC32A1 (relation type not given)
  ADP/UDP-glucose is linked to P2RY13/P2RY12/P2RY14 (relation type not given)
  P2RY13/P2RY12/P2RY14 -> GNB5 group
  ATP is linked to P2RX2 group (P2RX2, P2RX1, P2RX3, P2RX4, P2RX5, P2RX6) (relation type not given)
  ATP is linked to ADORA1 (relation type not given)
  ADORA1 -> 105585318 [GNAS]/105585319 [GNAS]
  Adenosine is linked to ADORA2A/ADORA2B (relation type not given)
  ADORA2A/ADORA2B -> GNB5 group
  Sodium cation/Calcium cation is linked to P2RX2 group (relation type not given)
  ACHE is linked to CHAT via Choline
  CHAT is linked to SLC18A3 via Acetylcholine
  Sodium cation/Calcium cation is linked to CHRNA4 group (relation type not given)
  POMC -> MC3R/MC4R
  MC3R/MC4R -> 105585318 [GNAS]/105585319 [GNAS]
  ATP is linked to SLC17A9 (relation type not given)
  Dopamine is linked to DRD1, DRD5, DRD2/DRD3/DRD4 and SLC6A3 (relation type not given)
  DRD1 -> GNAQ
  DRD2/DRD3/DRD4 -> GNB5 group
  GNB5 group -| ADCY5
  DRD5 -> GNAL/105585318 [GNAS]/105585319 [GNAS]
  GNAL/105585318 [GNAS]/105585319 [GNAS] -> ADCY5
  ADCY5 is linked to PRKACG/PRKACB/PRKACA via 3',5'-Cyclic AMP
  Dopamine is linked to SLC18A2/SLC18A1 (relation type not given)
  AGRP -| MC3R/MC4R
  POMC -> OGFRL1 group (OGFRL1, OGFR, OPRD1, OPRK1, OPRL1, OPRM1)
  OGFRL1 group -> GNB5 group
  PDYN -> OGFRL1 group
  TAC4/TAC1 -> TACR1
  TACR1 -> GNA11/GNAQ
  Serotonin is linked to HTR2A/HTR2B/HTR2C, HTR4/HTR6/HTR7, HTR1F group (HTR1F, HTR1B, HTR1E, HTR1D, HTR1A, HTR5A, 105588141 [HTR5]), HTR3E group (HTR3E, HTR3A, HTR3B, 105573981 [HTR3], 105573982 [HTR3], 105574007 [HTR3]) and SLC6A4 (relation type not given)
  HTR1F group -> GNB5 group
  HTR4/HTR6/HTR7 -> 105585318 [GNAS]/105585319 [GNAS]
  HTR2A/HTR2B/HTR2C -> GNA11/GNAQ
  TAC1 -> TACR2
  TACR2 -> GNA11/GNAQ
  TAC3 -> TACR3
  TACR3 -> GNA11/GNAQ
  Sodium cation is linked to HTR3E group (relation type not given)
  Serotonin is linked to SLC18A2/SLC18A1 (relation type not given)

Genes
  CHAT (105591468): choline O-acetyltransferase [K00623; EC 2.3.1.6]
  ACHE (105584453): acetylcholinesterase isoform X1 [K01049; EC 3.1.1.7]
  PRKCA (105599331): protein kinase C alpha type isoform X1 [K02677; EC 2.7.11.13]
  CHRM1 (105577528): muscarinic acetylcholine receptor M1 [K04129]
  CHRM2 (105589633): muscarinic acetylcholine receptor M2 [K04130]
  CHRM3 (105574914): muscarinic acetylcholine receptor M3 [K04131]
  CHRM4 (105592796): muscarinic acetylcholine receptor M4 [K04132]
  CHRM5 (105600623): muscarinic acetylcholine receptor M5 [K04133]
  ADRA1A (105579179): alpha-1A adrenergic receptor isoform X1 [K04135]
  ADRA1B (105581580): alpha-1B adrenergic receptor [K04136]
  ADRA1D (105582123): alpha-1D adrenergic receptor [K04137]
  ADRA2A (105577899): alpha-2A adrenergic receptor [K04138]
  ADRA2B (105583722): alpha-2B adrenergic receptor [K04139]
  ADRA2C (105585526): alpha-2C adrenergic receptor [K04140]
  ADRB1 (105577918): beta-1 adrenergic receptor [K04141]
  ADRB2 (105589856): beta-2 adrenergic receptor [K04142]
  DRD1 (105581684): D(1A) dopamine receptor [K04144]
  DRD2 (105588670): D(2) dopamine receptor isoform X1 [K04145]
  DRD3 (105596287): D(3) dopamine receptor [K04146]
  DRD4 (105577204): D(4) dopamine receptor [K04147]
  HRH1 (105585787): histamine H1 receptor [K04149]
  HRH2 (105581689): histamine H2 receptor isoform X1 [K04150]
  HRH3 (105592364): histamine H3 receptor isoform X1 [K04151]
  HTR1F (105583587): 5-hydroxytryptamine receptor 1F [K04153]
  HTR1B (105588051): 5-hydroxytryptamine receptor 1B [K04153]
  HTR1E (105589010): 5-hydroxytryptamine receptor 1E [K04153]
  HTR1D (105595008): 5-hydroxytryptamine receptor 1D [K04153]
  HTR1A (105597614): 5-hydroxytryptamine receptor 1A [K04153]
  HTR2A (105587772): 5-hydroxytryptamine receptor 2A isoform X1 [K04157]
  HTR2B (105591599): 5-hydroxytryptamine receptor 2B isoform X1 [K04157]
  HTR2C (105598426): 5-hydroxytryptamine receptor 2C isoform X1 [K04157]
  HTR4 (105589855): 5-hydroxytryptamine receptor 4 isoform X1 [K04160]
  HTR5A (105573085): 5-hydroxytryptamine receptor 5A [K04161]
  105588141: 5-hydroxytryptamine receptor 5B [K04161]
  HTR6 (105595060): 5-hydroxytryptamine receptor 6 [K04162]
  HTR7 (105587141): 5-hydroxytryptamine receptor 7 isoform X1 [K04163]
  MC3R (105585356): melanocortin receptor 3 [K04201]
  MC4R (105589987): melanocortin receptor 4 [K04202]
  OPRD1 (105594868): delta-type opioid receptor [K04213]
  OPRK1 (105592132): kappa-type opioid receptor isoform X1 [K04214]
  OPRM1 (105588864): mu-type opioid receptor isoform X1 [K04215]
  OPRL1 (105592288): nociceptin receptor [K04216]
  TACR1 (105596878): substance-P receptor [K04222]
  TACR2 (105597260): substance-K receptor isoform X1 [K04223]
  TACR3 (105571386): neuromedin-K receptor [K04224]
  ADORA1 (105575750): adenosine receptor A1 [K04265]
  ADORA2A (105576116): adenosine receptor A2a isoform X1 [K04266]
  ADORA2B (105571937): adenosine receptor A2b [K04267]
  P2RY2 (105578777): P2Y purinoceptor 2 [K04269]
  P2RY1 (105597712): P2Y purinoceptor 1 [K04270]
  P2RY4 (105586136): P2Y purinoceptor 4 [K04271]
  P2RY6 (105578775): P2Y purinoceptor 6 [K04272]
  P2RY12 (105597493): P2Y purinoceptor 12 [K04298]
  P2RY14 (105597517): P2Y purinoceptor 14 [K04299]
  PRKACG (105584148): cAMP-dependent protein kinase catalytic subunit gamma [K04345; EC 2.7.11.11]
  PRKACB (105593561): cAMP-dependent protein kinase catalytic subunit beta isoform X1 [K04345; EC 2.7.11.11]
  PRKACA (105601580): cAMP-dependent protein kinase catalytic subunit alpha [K04345; EC 2.7.11.11]
  GNG12 (105595886): guanine nucleotide-binding protein G(I)/G(S)/G(O) subunit gamma-12 [K04347]
  105601524: guanine nucleotide-binding protein G(I)/G(S)/G(O) subunit gamma-12 [K04347]
  GNAO1 (105588486): guanine nucleotide-binding protein G(o) subunit alpha isoform X1 [K04534]
  GNB1 (105594434): guanine nucleotide-binding protein G(I)/G(S)/G(T) subunit beta-1 [K04536]
  GNB2 (105584442): guanine nucleotide-binding protein G(I)/G(S)/G(T) subunit beta-2 [K04537]
  GNB4 (105597720): guanine nucleotide-binding protein subunit beta-4 [K04538]
  GNB5 (105601141): guanine nucleotide-binding protein subunit beta-5 [K04539]
  GNG3 (105577543): guanine nucleotide-binding protein G(I)/G(S)/G(O) subunit gamma-3 [K04540]
  GNG5 (105580742): guanine nucleotide-binding protein G(I)/G(S)/G(O) subunit gamma-5 [K04542]
  105581531: guanine nucleotide-binding protein G(I)/G(S)/G(O) subunit gamma-11 [K04546]
  GNG11 (105592180): LOW QUALITY PROTEIN: guanine nucleotide-binding protein G(I)/G(S)/G(O) subunit gamma-11 [K04546]
  GNGT1 (105592179): guanine nucleotide-binding protein G(T) subunit gamma-T1 [K04548]
  GNGT2 (105579462): guanine nucleotide-binding protein G(I)/G(S)/G(O) subunit gamma-T2 [K04549]
  GRM1 (105588798): metabotropic glutamate receptor 1 isoform X1 [K04603]
  GRM5 (105592965): metabotropic glutamate receptor 5 isoform X1 [K04604]
  GRM2 (105574284): metabotropic glutamate receptor 2 [K04605]
  GRM3 (105595512): metabotropic glutamate receptor 3 [K04606]
  GRM4 (105593189): metabotropic glutamate receptor 4 isoform X1 [K04607]
  GRM6 (105590396): metabotropic glutamate receptor 6 [K04608]
  GRM7 (105585735): metabotropic glutamate receptor 7 isoform X1 [K04609]
  GRM8 (105598529): metabotropic glutamate receptor 8 isoform X1 [K04610]
  GABBR2 (105593043): gamma-aminobutyric acid type B receptor subunit 2 [K04615]
  GABBR1 (105600882): gamma-aminobutyric acid type B receptor subunit 1 isoform X1 [K04615]
  GNAI2 (105573715): guanine nucleotide-binding protein G(i) subunit alpha-2 [K04630]
  GNAI1 (105583233): guanine nucleotide-binding protein G(i) subunit alpha-1 [K04630]
  GNAI3 (105594342): guanine nucleotide-binding protein G(k) subunit alpha [K04630]
  105585318: guanine nucleotide-binding protein G(s) subunit alpha [K04632]
  105585319: guanine nucleotide-binding protein G(s) subunit alpha [K04632]
  GNAL (105579393): LOW QUALITY PROTEIN: guanine nucleotide-binding protein G(olf) subunit alpha [K04633]
  GNAQ (105584209): guanine nucleotide-binding protein G(q) subunit alpha [K04634]
  GNA11 (105591769): guanine nucleotide-binding protein subunit alpha-11 [K04635]
  105580987: neuronal acetylcholine receptor subunit alpha-3 [K04805]
  CHRNA4 (105592325): neuronal acetylcholine receptor subunit alpha-4 isoform X1 [K04806]
  CHRNA6 (105595750): neuronal acetylcholine receptor subunit alpha-6 isoform X1 [K04808]
  CHRNA7 (105600294): neuronal acetylcholine receptor subunit alpha-7 isoform X1 [K04809]
  CHRNB2 (105593500): neuronal acetylcholine receptor subunit beta-2 isoform X1 [K04813]
  CHRNB4 (105571789): neuronal acetylcholine receptor subunit beta-4 isoform X1 [K04815]
  105573981: LOW QUALITY PROTEIN: 5-hydroxytryptamine receptor 3C-like [K04819]
  105573982: LOW QUALITY PROTEIN: 5-hydroxytryptamine receptor 3E-like [K04819]
  HTR3E (105574006): LOW QUALITY PROTEIN: 5-hydroxytryptamine receptor 3E [K04819]
  105574007: LOW QUALITY PROTEIN: 5-hydroxytryptamine receptor 3C-like [K04819]
  HTR3A (105588662): 5-hydroxytryptamine receptor 3A isoform X1 [K04819]
  HTR3B (105588664): 5-hydroxytryptamine receptor 3B [K04819]
  SLC6A1 (105585785): solute carrier family 6 (neurotransmitter transporter, GABA) member 1 [K05034]
  SLC6A2 (105588528): solute carrier family 6 (neurotransmitter transporter, noradrenalin) member 2 [K05035]
  SLC6A3 (105600707): solute carrier family 6 (neurotransmitter transporter, dopamine) member 3 [K05036]
  SLC6A4 (105591559): sodium-dependent serotonin transporter isoform X1 [K05037]
  SLC6A5 (105593119): solute carrier family 6 (neurotransmitter transporter, glycine) member 5/9 [K05038]
  SLC6A9 (105594623): solute carrier family 6 (neurotransmitter transporter, glycine) member 5/9 [K05038]
  105578083: solute carrier family 6 (neurotransmitter transporter, GABA) member 11 [K05044]
  SLC6A11 (105585784): solute carrier family 6 (neurotransmitter transporter, GABA) member 11 [K05044]
  SLC6A12 (105582938): solute carrier family 6 (neurotransmitter transporter, betaine/GABA) member 12 [K05045]
  SLC6A13 (105582940): solute carrier family 6 (neurotransmitter transporter, GABA) member 13 [K05046]
  GABRA6 (105581597): gamma-aminobutyric acid receptor subunit alpha-6 isoform X1 [K05175]
  GABRA1 (105581598): gamma-aminobutyric acid receptor subunit alpha-1 [K05175]
  GABRA5 (105592989): gamma-aminobutyric acid receptor subunit alpha-5 isoform X1 [K05175]
  GABRA3 (105595472): gamma-aminobutyric acid receptor subunit alpha-3 [K05175]
  GABRA4 (105596114): gamma-aminobutyric acid receptor subunit alpha-4 isoform X1 [K05175]
  GABRA2 (105596139): LOW QUALITY PROTEIN: gamma-aminobutyric acid receptor subunit alpha-2 [K05175]
  GABRB2 (105581596): gamma-aminobutyric acid receptor subunit beta-2 isoform X1 [K05181]
  GABRB3 (105592990): gamma-aminobutyric acid receptor subunit beta-3 isoform X1 [K05181]
  GABRB1 (105596113): gamma-aminobutyric acid receptor subunit beta-1 isoform X1 [K05181]
  GABRD (105594438): gamma-aminobutyric acid receptor subunit delta [K05184]
  GABRE (105595475): gamma-aminobutyric acid receptor subunit epsilon [K05185]
  GABRG1 (105571335): gamma-aminobutyric acid receptor subunit gamma-1 isoform X1 [K05186]
  GABRG2 (105581602): gamma-aminobutyric acid receptor subunit gamma-2 isoform X1 [K05186]
  GABRG3 (105592987): gamma-aminobutyric acid receptor subunit gamma-3 [K05186]
  GABRP (105581642): gamma-aminobutyric acid receptor subunit pi isoform X1 [K05189]
  GABRR3 (105583560): gamma-aminobutyric acid receptor subunit rho-3 [K05190]
  GABRR2 (105588984): gamma-aminobutyric acid receptor subunit rho-2 isoform X1 [K05190]
  GABRR1 (105588986): gamma-aminobutyric acid receptor subunit rho-1 isoform X1 [K05190]
  GABRQ (105595471): gamma-aminobutyric acid receptor subunit theta [K05192]
  GLRA1 (105589915): glycine receptor subunit alpha-1 isoform X1 [K05193]
  GLRA3 (105597784): glycine receptor subunit alpha-3 isoform X1 [K05195]
  GLRB (105597888): glycine receptor subunit beta [K05196]
  GRIA1 (105589917): glutamate receptor 1 isoform X1 [K05197]
  GRIA2 (105597886): glutamate receptor 2 isoform X1 [K05198]
  GRIA3 (105586308): glutamate receptor 3 isoform X1 [K05199]
  GRIA4 (105588750): glutamate receptor 4 isoform X1 [K05200]
  GRIK1 (105571862): glutamate receptor ionotropic, kainate 1 isoform X1 [K05201]
  GRIK2 (105588928): glutamate receptor ionotropic, kainate 2 isoform X1 [K05202]
  GRIK3 (105594753): glutamate receptor ionotropic, kainate 3 isoform X1 [K05203]
  GRIK4 (105582526): glutamate receptor ionotropic, kainate 4 isoform X1 [K05204]
  GRIK5 (105598045): glutamate receptor ionotropic, kainate 5 isoform X1 [K05205]
  GRIN1 (105580611): glutamate receptor ionotropic, NMDA 1 isoform X1 [K05208]
  GRIN2A (105572154): glutamate receptor ionotropic, NMDA 2A [K05209]
  GRIN2B (105585127): glutamate receptor ionotropic, NMDA 2B isoform X1 [K05210]
  GRIN2C (105577760): glutamate receptor ionotropic, NMDA 2C isoform X1 [K05211]
  GRIN2D (105595236): LOW QUALITY PROTEIN: glutamate receptor ionotropic, NMDA 2D [K05212]
  GRIN3A (105593015): glutamate receptor ionotropic, NMDA 3A isoform X1 [K05213]
  GRIN3B (105591697): glutamate receptor ionotropic, NMDA 3B [K05214]
  P2RX1 (105583769): P2X purinoceptor 1 isoform X1 [K05215]
  P2RX2 (105600723): P2X purinoceptor 2 isoform X1 [K05216]
  P2RX3 (105600798): P2X purinoceptor 3 [K05217]
  P2RX4 (105590958): P2X purinoceptor 4 isoform X1 [K05218]
  P2RX5 (105584627): P2X purinoceptor 5 [K05219]
  P2RX6 (105598256): LOW QUALITY PROTEIN: P2X purinoceptor 6 [K05221]
  POMC (105578520): pro-opiomelanocortin [K05228]
  AGRP (105586748): agouti-related protein [K05231]
  TAC1 (105592211): tachykinin 1 [K05239]
  TAC3 (105587274): tachykinin 3 [K05240]
  TAC4 (105594306): tachykinin 4 [K05241]
  SLC1A1 (105584109): excitatory amino acid transporter 3 isoform X1 [K05612]
  SLC1A2 (105586801): excitatory amino acid transporter 2 isoform X1 [K05613]
  SLC1A3 (105583430): excitatory amino acid transporter 1 [K05614]
  SLC1A6 (105601600): excitatory amino acid transporter 4 [K05617]
  SLC1A7 (105596026): excitatory amino acid transporter 5 isoform X1 [K05618]
  DRD5 (105579066): D(1B) dopamine receptor [K05840]
  PLCB2 (105574260): 1-phosphatidylinositol 4,5-bisphosphate phosphodiesterase beta-2 [K05858; EC 3.1.4.11]
  PLCB3 (105577494): 1-phosphatidylinositol 4,5-bisphosphate phosphodiesterase beta-3 isoform X1 [K05858; EC 3.1.4.11]
  PLCB4 (105582089): 1-phosphatidylinositol 4,5-bisphosphate phosphodiesterase beta-4 isoform X1 [K05858; EC 3.1.4.11]
  PLCB1 (105582092): 1-phosphatidylinositol 4,5-bisphosphate phosphodiesterase beta-1 [K05858; EC 3.1.4.11]
  GNB3 (105583036): guanine nucleotide-binding protein G(I)/G(S)/G(T) subunit beta-3 [K07825]
  GNG2 (105586615): guanine nucleotide-binding protein G(I)/G(S)/G(O) subunit gamma-2 [K07826]
  ADCY1 (105588320): adenylate cyclase type 1 [K08041; EC 4.6.1.1]
  ADCY2 (105585972): adenylate cyclase type 2 isoform X1 [K08042; EC 4.6.1.1]
  ADCY3 (105578529): adenylate cyclase type 3 isoform X1 [K08043; EC 4.6.1.1]
  ADCY4 (105600225): adenylate cyclase type 4 isoform X1 [K08044; EC 4.6.1.1]
  ADCY5 (105589787): adenylate cyclase type 5 isoform X1 [K08045; EC 4.6.1.1]
  ADCY6 (105580404): adenylate cyclase type 6 isoform X1 [K08046; EC 4.6.1.1]
  ADCY7 (105588901): adenylate cyclase type 7 isoform X1 [K08047; EC 4.6.1.1]
  ADCY8 (105588369): adenylate cyclase type 8 isoform X1 [K08048; EC 4.6.1.1]
  ADCY9 (105572097): adenylate cyclase type 9 isoform X1 [K08049; EC 4.6.1.1]
  SLC18A2 (105577951): synaptic vesicular amine transporter [K08155]
  SLC18A1 (105579256): chromaffin granule amine transporter isoform X1 [K08155]
  P2RY11 (105601431): P2Y purinoceptor 11 [K08387]
  P2RY13 (105597506): P2Y purinoceptor 13 [K08388]
  SLC17A8 (105573331): vesicular glutamate transporter 3 [K12302]
  SLC17A6 (105593112): vesicular glutamate transporter 2 isoform X1 [K12302]
  SLC17A7 (105595287): vesicular glutamate transporter 1 [K12302]
  SLC17A9 (105592339): MFS transporter, ACS family, solute carrier family 17 (sodium-dependent inorganic phosphate cotransporter), member 9 [K12303]
  SLC5A7 (105583605): high affinity choline transporter 1 [K14387]
  SLC18A3 (105591449): vesicular acetylcholine transporter [K14636]
  SLC32A1 (105582381): vesicular inhibitory amino acid transporter [K15015]
  PDYN (105582173): proenkephalin B (prodynorphin) [K15840]
  PRKCB (105586076): protein kinase C beta type isoform X1 [K19662; EC 2.7.11.13]
  PRKCG (105595654): protein kinase C gamma type [K19663; EC 2.7.11.13]
  OGFRL1 (105589184): opioid growth factor receptor-like protein 1 isoform X1 [K27951]
  OGFR (105592345): opioid growth factor receptor isoform X1 [K27951]

Name of this pathway: Neuroactive ligand signaling - Cercocebus atys (sooty mangabey)
KEGG pathway caty04082
Class: Environmental Information Processing > Signaling molecules and interaction
